Organism: Mycolicibacterium flavescens. Proteins placed by automatic annotation (unreviewed entries).

Sub-pathway: ppGpp from GTP
Step 1 of 2: GTP diphosphokinase (EC 2.7.6.5). Genes: BHQ18_02540 (A0A1E3RPJ3)
  GTP + ATP = guanosine 3'-diphosphate 5'-triphosphate + AMP [RHEA:22088]

Pathway: ppGpp biosynthesis (purine metabolism) in Mycolicibacterium flavescens.
